Organism: Arenimonas fontis. Proteins placed by automatic annotation (unreviewed entries).

Member: purine-nucleoside phosphorylase (EC 2.4.2.1). Genes: F0415_02465 (A0A5B2ZER0)
  a purine D-ribonucleoside + phosphate = a purine nucleobase + alpha-D-ribose 1-phosphate [RHEA:19805]

Pathway: purine nucleoside salvage (purine metabolism) in Arenimonas fontis.
